# Valine, leucine and isoleucine degradation - Avibacterium volantium
KEGG pathway avt00280
Organism: Avibacterium volantium (Prokaryotes > Bacteria > other Gammaproteobacteria > Avibacterium)
The steps and any description are KEGG's general ones. This genome's genes are matched to them by orthology.
Class: Metabolism > Amino acid metabolism

Reactions:
L-Leucine <=> 4-Methyl-2-oxopentanoate. L-Leucine + 2-Oxoglutarate <=> 4-Methyl-2-oxopentanoate + L-Glutamate (R01090, EC 2.6.1.42). Catalysed by branched-chain amino acid aminotransferase: ilvE (NCTC3438_01578).
Enzyme N6-(dihydrolipoyl)lysine => Enzyme N6-(lipoyl)lysine. Enzyme N6-(dihydrolipoyl)lysine + NAD+ <=> Enzyme N6-(lipoyl)lysine + NADH + H+ (R07618, EC 1.8.1.4). Catalysed by dihydrolipoyl dehydrogenase: lpdA (NCTC3438_01508).
L-Valine <=> 3-Methyl-2-oxobutanoic acid. L-Valine + 2-Oxoglutarate <=> 3-Methyl-2-oxobutanoic acid + L-Glutamate (R01214, EC 2.6.1.42). Catalysed by branched-chain amino acid aminotransferase: ilvE.
2-Methyl-3-oxopropanoate => Propanoyl-CoA. 2-Methyl-3-oxopropanoate + CoA + NAD+ <=> Propanoyl-CoA + CO2 + NADH + H+ (R00922, EC 1.2.1.27). Catalysed by malonate-semialdehyde dehydrogenase (acetylating) / methylmalonate-semialdehyde dehydrogenase: mmsA (NCTC3438_00034).
L-Isoleucine <=> (S)-3-Methyl-2-oxopentanoic acid. L-Isoleucine + 2-Oxoglutarate <=> (S)-3-Methyl-2-oxopentanoic acid + L-Glutamate (R02199, EC 2.6.1.42). Catalysed by branched-chain amino acid aminotransferase: ilvE.
